722731.3 (emmamglass/ProbioticsAndWomensHealth): Glycolysis / Gluconeogenesis
Organism: Mycobacterium shigaense
29 reactions and 80 genes.
The model file names no subsystems; reactions are grouped by the subsystem or pathway that their identifiers have in BiGG, VMH, KEGG or MetaCyc, so a group may be only a fragment of its pathway.
The model names genes by KEGG entries, such as rge:RGE_44310. These are probably homologs, not this organism's own genes.

- 3-Phosphoglycerate <=> 2-Phospho-D-glycerate in the cytosol. 2-Phospho-D-glycerate 2,3-phosphomutase (EC 5.4.2.1, 5.4.2.11, 5.4.2.12), encoded by rge:RGE_44310 or mshg:MSG_00706 or snn:EWH46_01610 or mph:MLP_17010 or msg:MSMEI_6172.
- 2-Phospho-D-glycerate <=> H2O + Phosphoenolpyruvate in the cytosol. 14-3-2-protein (EC 4.2.1.11), encoded by pfla:Pflav_081640 or mshg:MSG_03988.
- ADP + Phosphoenolpyruvate + H+ <=> ATP + Pyruvate in the cytosol. ATP:pyruvate 2-O-phosphotransferase (EC 2.7.1.40), encoded by mshg:MSG_02276 or mlp:MLM_2537 or mshg:MSG_02872.
- Pyruvate + TPP + H+ => CO2 + 2-Hydroxyethyl-ThPP in the cytosol. pyruvate dehydrogenase E1 component alpha subunit (EC 1.2.4.1, 2.2.1.6, 4.1.1.1), encoded by mshg:MSG_01571 or mshg:MSG_00428 or mmi:MMAR_3490 or mshg:MSG_04494 or msa:Mycsm_04004 or mir:OCQ_07410 or mshg:MSG_00236 or mshg:MSG_02586 or swi:Swit_0839 or mshg:MSG_01572 or mshg:MSG_03166.
- Lipoamide + 2-Hydroxyethyl-ThPP <=> TPP + S-Acetyldihydrolipoamide in the cytosol. 2-(alpha-Hydroxyethyl)thiamine diphosphate:lipoamide (EC 1.2.4.1), encoded by mmi:MMAR_3490 or mir:OCQ_07410 or swi:Swit_0839 or mshg:MSG_03166.
- Dihydrolipoamide + Acetyl-CoA <=> CoA + S-Acetyldihydrolipoamide in the cytosol. DIHYDLIPACETRANS-RXN (EC 2.3.1.12), encoded by mshg:MSG_02819 or aym:YM304_08490 or abf:AMK58_18310.
- CoA + Pyruvate + 2 Oxidizedferredoxin <=> CO2 + Acetyl-CoA + H+ + 2 Reducedferredoxin in the cytosol. pyruvate synthase (EC 1.2.7.-, 1.2.7.1), encoded by mshg:MSG_03457 or mshg:MSG_03458.
- ATP + CoA + Acetate <=> ADP + Phosphate + Acetyl-CoA in the cytosol. Acetate--Coa Ligase (Adp-Forming) (EC 6.2.1.13), encoded by tce:A3L02_04620.
- Oxaloacetate + GTP <=> CO2 + GDP + Phosphoenolpyruvate in the cytosol. Gtp:Oxaloacetate Carboxy-Lyase (Adding Gtp;Phosphoenolpyruvate-Forming) (EC 4.1.1.32), encoded by mshg:MSG_00397.
- Glucose-1-phosphate <=> D-glucose-6-phosphate in the cytosol. Phosphoglucomutase (EC 5.4.2.2, 5.4.2.5), encoded by mshg:MSG_01436 or salx:SALLE_v1c03860.
- D-glucose-6-phosphate <=> beta-D-Glucose 6-phosphate in the cytosol. Glucose-6-Phosphate Isomerase (EC 5.1.3.15, 5.3.1.9), encoded by sniv:SFSGTM_15350 or mshg:MSG_04091 or dco:SAMEA4475696_1307.
- ATP + beta-D-Glucose <=> ADP + H+ + beta-D-Glucose 6-phosphate in the cytosol. Glucokinase (EC 2.7.1.1, 2.7.1.2), encoded by mshg:MSG_00849 or thep:DYI95_002285.
- beta-D-Glucose 6-phosphate <=> D-fructose-6-phosphate in the cytosol. Glucose-6-Phosphate Isomerase (EC 5.3.1.9), encoded by sniv:SFSGTM_15350 or mshg:MSG_04091 or dco:SAMEA4475696_1307.
- ATP + ALPHA-D-GLUCOSE <=> ADP + H+ + 6-O-phosphonato-alpha-D-glucopyranose in the cytosol. ATP:alpha-D-glucose 6-phosphotransferase (EC 2.7.1.1, 2.7.1.2), encoded by mshg:MSG_00849 or thep:DYI95_002285.
- 6-O-phosphonato-alpha-D-glucopyranose <=> 6-O-phosphonato-beta-D-fructofuranose in the cytosol. RXN-6182 (EC 5.3.1.9), encoded by sniv:SFSGTM_15350 or mshg:MSG_04091 or dco:SAMEA4475696_1307.
- 1,6-di-O-phosphonato-beta-D-fructofuranose + H2O <=> Phosphate + 6-O-phosphonato-beta-D-fructofuranose in the cytosol. D-fructose 1,6-diphosphatase (EC 3.1.3.11), encoded by mshg:MSG_03926.
- ATP + 6-O-phosphonato-beta-D-fructofuranose <=> ADP + H+ + 1,6-di-O-phosphonato-beta-D-fructofuranose in the cytosol. 6-phosphofructokinase (EC 2.7.1.11), encoded by mshg:MSG_02806 or mshg:MSG_01565.
- 1,6-di-O-phosphonato-beta-D-fructofuranose <=> Glycerone-phosphate + Glyceraldehyde3-phosphate in the cytosol. 1,6-Diphosphofructose aldolase (EC 4.1.2.13), encoded by mshg:MSG_00143 or mshg:MSG_00578.
- Glyceraldehyde3-phosphate <=> Glycerone-phosphate in the cytosol. Triosephosphate Isomerase (EC 5.3.1.1), encoded by nmo:Nmlp_3286 or mshg:MSG_02112.
- NAD + Phosphate + Glyceraldehyde3-phosphate <=> NADH + H+ + 1,3-Bisphospho-D-glycerate in the cytosol. 3-phosphoglyceraldehyde dehydrogenase (EC 1.2.1.12, 1.2.1.59), encoded by mshg:MSG_02110.
- ATP + 3-Phosphoglycerate <=> ADP + 1,3-Bisphospho-D-glycerate in the cytosol. 3-PGK (EC 2.7.2.3), encoded by mshg:MSG_02111 or dsd:GD606_04755.
- NAD + Dihydrolipoamide-E <=> Enzyme N6-(lipoyl)lysine + NADH + H+ in the cytosol. Enzyme N6-(Dihydrolipoyl)Lysine:Nad+ Oxidoreductase; Dihydrolipoyl Dehydrogenase (EC 1.8.1.4), encoded by gsb:GSUB_12350 or cap:CLDAP_39200 or mshg:MSG_00681 or nsr:NS506_03143.
- Oxaloacetate + ITP => CO2 + Phosphoenolpyruvate + IDP in the cytosol. Itp:Oxaloacetate Carboxy-Lyase (Adding Itp; Phosphoenolpyruvate-Forming) (EC 4.1.1.32), encoded by mshg:MSG_00397.
- D-Glucose <=> beta-D-Glucose in the cytosol. Aldose 1-epimerase (EC 5.1.3.3), encoded by mshg:MSG_00565.
- Ethanol + NAD <=> Acetaldehyde + NADH + H+ in the cytosol. ALCOHOL-DEHYDROG-RXN (EC 1.1.1.1, 1.1.1.71), encoded by gpo:GPOL_c28920 or toy:FO059_07865 or mdx:BTO20_12475 or xom:XOO1325 or bts:Btus_1061 or mpa:MAP_1613c or rpb:RPB_1148 or mfj:MFLOJ_41770 or msm:MSMEG_6616 or esi:Exig_1536 or reh:H16_B0517 or nfa:NFA_35620 or mshg:MSG_02634 or tvo:TVG1348694.
- H2O + NAD + Acetaldehyde <=> NADH + Acetate + 2 H+ in the cytosol. Aldehyde Dehydrogenase, Putative (Aldh) (EC 1.2.1.3, 1.2.1.5), encoded by mshg:MSG_03551 or mshg:MSG_04428 or mshg:MSG_00310 or mshg:MSG_00237 or mshg:MSG_00415 or myv:G155_01255 or sld:T261_0279 or mshg:MSG_03802 or mshg:MSG_03871.
- ATP + CoA + Acetate => PPi + AMP + Acetyl-CoA + H+ in the cytosol. Acetyl-Coa Synthetase (EC 6.2.1.1), encoded by mgi:Mflv_4983 or mshg:MSG_04655 or mrb:Mrub_1301 or lok:Loa_02491 or tcb:TCARB_0218.
- H2O + NADP + Acetaldehyde <=> NADPH + Acetate + 2 H+ in the cytosol. Aldehyde Dehydrogenase, Putative / Antiquitin, Putative (EC 1.2.1.3, 1.2.1.4, 1.2.1.5), encoded by mshg:MSG_00677.
- NADPH + H+ + Acetaldehyde <=> NADP + Ethanol in the cytosol. ALCD2y (EC 1.1.1.2, 1.1.1.71), encoded by bpy:Bphyt_1700.